# Chlorocyclohexane and chlorobenzene degradation - Neptunomonas japonica
KEGG pathway njp00361
Organism: Neptunomonas japonica (Prokaryotes > Bacteria > other Gammaproteobacteria > Neptunomonas)
Projected from a reference pathway through KEGG orthologs, so not all of it need apply to this organism.
Class: Metabolism > Xenobiotics biodegradation and metabolism

Benzene degradation, benzene => catechol (module M00548, complete in this genome)
1) Benzene => Phenol. Benzene + Oxygen + NADH + H+ <=> Phenol + NAD+ + H2O (R10042, EC 1.14.13.244). Catalysed by phenol/toluene 2-monooxygenase (NADH) P3/A3: dmpN (NEJAP_0665); phenol/toluene 2-monooxygenase (NADH) P1/A1: dmpL (NEJAP_0663); phenol/toluene 2-monooxygenase (NADH) P2/A2: dmpM (NEJAP_0664); phenol/toluene 2-monooxygenase (NADH) P4/A4: dmpO (NEJAP_0666); phenol/toluene 2-monooxygenase (NADH) P5/A5: dmpP (NEJAP_0667); phenol/toluene 2-monooxygenase (NADH) P0/A0: dmpK (NEJAP_0662).
2) Phenol => Catechol. Phenol + Oxygen + NADH + H+ <=> Catechol + NAD+ + H2O (R10043, EC 1.14.13.244). Catalysed by phenol/toluene 2-monooxygenase (NADH) P3/A3: dmpN; phenol/toluene 2-monooxygenase (NADH) P1/A1: dmpL; phenol/toluene 2-monooxygenase (NADH) P2/A2: dmpM; phenol/toluene 2-monooxygenase (NADH) P4/A4: dmpO; phenol/toluene 2-monooxygenase (NADH) P5/A5: dmpP; phenol/toluene 2-monooxygenase (NADH) P0/A0: dmpK.

Further reactions
- Chloroacetic acid => Glycolate. Chloroacetic acid + H2O <=> Glycolate + Hydrochloric acid (R05287, EC 3.8.1.2). Catalysed by 2-haloacid dehalogenase: NEJAP_0125.
- 4-Chlorocatechol => 5-Chloro-2-hydroxymuconic semialdehyde. 4-Chlorocatechol + Oxygen <=> 5-Chloro-2-hydroxymuconic semialdehyde (R05406, EC 1.13.11.2). Catalysed by catechol 2,3-dioxygenase: dmpB (NEJAP_0669).

Compounds on the reference map, across all species
CO2; Succinate; Catechol; Phenol; Glycolate; Hydroquinone; 2-Hydroxymuconate semialdehyde; Benzene; 4-Chlorophenol; 2-Maleylacetate; 4-Chlorocatechol; Pentachlorophenol; 2,4-Dichlorophenol; Benzene-1,2,4-triol; 3,5-Dichlorocatechol; Tetrachlorohydroquinone; 2-Chloro-cis,cis-muconate; 3-Chloro-cis,cis-muconate; 2,4-Dichlorophenoxyacetate; 2,4-Dichloro-cis,cis-muconate; cis-1,2-Dihydrobenzene-1,2-diol; cis-4-Carboxymethylenebut-2-en-4-olide; 2-Chloro-2,5-dihydro-5-oxofuran-2-acetate; cis-2-Chloro-4-carboxymethylenebut-2-en-1,4-olide; trans-2-Chloro-4-carboxymethylenebut-2-en-1,4-olide; 3-Chlorocatechol; 6-Chlorobenzene-1,2,4-triol; 2-Chloromaleylacetate; 1,2,4-Trichlorobenzene; gamma-Pentachlorocyclohexene; 1,3,4,6-Tetrachloro-1,4-cyclohexadiene; 2,4,5-Trichloro-2,5-cyclohexadiene-1-ol; 2,5-Dichloro-2,5-cyclohexadiene-1,4-diol; 2,5-Dichlorohydroquinone; Chlorohydroquinone; 2,5-Dichlorophenol; cis,cis-4-Hydroxymuconic semialdehyde; Chloroacetic acid; beta-1,2,3,4,5,6-Hexachlorocyclohexane; delta-3,4,5,6-Tetrachlorocyclohexene; Chlorobenzene; Lindane; 4-Chlorophenoxyacetate; 5-Chloro-2-hydroxymuconic semialdehyde; Protoanemonin; cis-Acetylacrylate; 1,4-Dichlorobenzene; 3,6-Dichloro-cis-1,2-dihydroxycyclohexa-3,5-diene; 3,6-Dichlorocatechol; 2,5-Dichloro-cis,cis-muconate; 2,6-Dichlorophenol; 2,6-Dichlorohydroquinone; 2,4,6-Trichlorophenol; 2,3,6-Trichlorohydroquinone; 2,4,5-Trichlorophenoxyacetic acid; 2,4,5-Trichlorophenol; 5-Chloro-1,2,4-trihydroxybenzene; 2-Hydroxy-1,4-benzoquinone; 5,6-Dichloro-1,3-cyclohexadiene; 3,4,6-Trichlorocatechol; 3,4,6-Trichloro-cis-1,2-dihydroxycyclohexa-3,5-diene; 2,3,5-Trichloro-cis,cis-muconate; 2,5-Dichloro-carboxymethylenebut-2-en-4-olide; 2,5-Dichloro-4-oxohex-2-enedioate; 2-Chloro-3-oxoadipate; 3-Chloro-cis-1,2-dihydroxycyclohexa-3,5-diene; trans-4-Carboxymethylenebut-2-en-4-olide; 2,4-Dichloroaniline; 4-Chloroaniline; beta-2,3,4,5,6-Pentachlorocyclohexanol; beta-2,3,5,6-Tetrachloro-1,4-cyclohexanediol; 3-Chloro-2-hydroxymuconic semialdehyde; 1,2,3,4-Tetrachlorobenzene; cis-Chlorobenzene dihydrodiol; Tetrachlorocatechol; Tetrachloro-cis,cis-muconate; 2,3,5-Trichlorodienelactone; 2,3,5-Trichloromaleylacetate; 2,4-Dichloro-3-oxoadipate; Chloranil; 2,6-Dichloro-p-benzoquinone; 2,5-Dichloro-p-benzoquinone; 5-Chloro-2-hydroxy-p-benzoquinone

Modules complete in this genome
- Benzene degradation, benzene => catechol (M00548)

Related pathways
- Citrate cycle (TCA cycle); Benzoate degradation; Glyoxylate and dicarboxylate metabolism
